MapMan bin: DNA damage response > DNA damage sensing and signalling > DNA damage checkpoint activation > 9-1-1 DNA damage sensor complex > component RAD9
Species: Eucalyptus grandis
Database: MapMan bin assignment (PLAZA 5.0)
Identifier: 14.1.3.2.1
Parent bin: DNA damage response > DNA damage sensing and signalling > DNA damage checkpoint activation > 9-1-1 DNA damage sensor complex

Genes assigned to this bin (8):
Eucgr.H04556, Eucgr.H04569, Eucgr.H04571, Eucgr.H04575, LOC104415596, LOC104415621, LOC104415632, LOC104415633
